Menaquinol Biosythesis (SMP0463765)

Organism: Porphyromonas uenonis 60-3
Category: Metabolite Pathway / Metabolic
Propagated by homology from SMP0001911

Summary:
Menaquinol biosynthesis starts with chorismate being metabolized into isochorismate through a isochorismate synthase. Isochorismate then interacts with 2-oxoglutare and a hydrogen ion through a 2-succinyl-5-enolpyruvyl-6-hydroxy-3-cyclohexene-1-carboxylate synthase resulting in the release of a carbon dioxide and a 2-succinyl-5-enolpyruvyl-6-hydroxy-3-cyclohexene-1-carboxylate. The latter compound then interacts with (1R,6R)-2-succinyl-6-hydroxy-2,4-cyclohexadiene-1-carboxylate synthase resulting in the release of a pyruvate and a (1R,6R)-6-hydroxy-2-succinylcyclohexa-2,4-diene-1-carboxylate. This compound is the dehydrated through a o-succinylbenzoate synthase resulting in the release of a water molecule and a 2-succinylbenzoate. This compound then interacts with a coenzyme A and an ATP through a o-succinylbenzoate CoA ligase resulting in the release of a diphosphate, a AMP and a succinylbenzoyl-CoA. The latter compound interacts with a hydrogen ion through a 1,4-dihydroxy-2-naphthoyl-CoA synthase resulting in the release of a water molecule or a 1,4-dihydroxy-2-naphthoyl-CoA. This compound then interacts with water through a 1,4-dihydroxy-2-naphthoyl-CoA thioesterase resulting in the release of a coenzyme A, a hydrogen ion and a 1,4-dihydroxy-2-naphthoate. The 1,4-dihydroxy-2-naphthoate can interact with either farnesylfarnesylgeranyl-PP or octaprenyl diphosphate and a hydrogen ion through a 1,4-dihydroxy-2-naphthoate octaprenyltransferase resulting in a release of a carbon dioxide, a pyrophosphate and a demethylmenaquinol-8. This compound then interacts with SAM through a bifunctional 2-octaprenyl-6-methoxy-1,4-benzoquinone methylase and S-adenosylmethionine:2-DMK methyltransferase resulting in a hydrogen ion, a s-adenosyl-L-homocysteine and a menaquinol.

Reactions among these elements:
1. (1R,6R)-6-hydroxy-2-succinylcyclohexa-2,4-diene-1-carboxylate => 2-succinylbenzoate + Water; enzyme:  o-succinylbenzoate synthase
2. 1,4-dihydroxy-2-naphthoate + Hydrogen Ion + Farnesylfarnesylgeranyl-PP => Carbon dioxide + Pyrophosphate + 2-Demethylmenaquinol 8; enzyme: 1,4-dihydroxy-2-naphthoate octaprenyltransferase
3. Octaprenyl diphosphate + 1,4-dihydroxy-2-naphthoate + Hydrogen Ion => Carbon dioxide + Pyrophosphate + 2-Demethylmenaquinol 8; enzyme: 1,4-dihydroxy-2-naphthoate octaprenyltransferase
4. 2-Succinylbenzoyl-CoA + Hydrogen Ion => Water + 1,4-dihydroxy-2-naphthoyl-CoA; enzyme: 1,4-dihydroxy-2-naphthoyl-CoA synthase
5. Chorismate => isochorismate; enzyme: Isochorismate synthase
6. isochorismate + Oxoglutaric acid + Hydrogen Ion => Carbon dioxide + 2-succinyl-5-enolpyruvyl-6-hydroxy-3-cyclohexene-1-carboxylate; enzyme: 2-succinyl-5-enolpyruvyl-6-hydroxy-3-cyclohexene-1-carboxylate synthase

Proteins:
Isochorismate synthase; 2-succinyl-5-enolpyruvyl-6-hydroxy-3-cyclohexene-1-carboxylate synthase; o-succinylbenzoate synthase; 1,4-dihydroxy-2-naphthoate octaprenyltransferase; Methyltransferase; Leucine--tRNA ligase; Arylsulfatase

Genes in the diagram:
PORUE0001_0621, menD, PORUE0001_1411, PORUE0001_0624, PORUE0001_0625, menB, PORUE0001_0832, menA, ubiE, leuS, PORUE0001_0417, PORUE0001_0104

Compounds and other labels in the diagram:
(1R,6R)-6-hydroxy-2-succinylcyclohexa-2,4-diene-1-carboxylate; 1,4-dihydroxy-2-naphthoate; 1,4-dihydroxy-2-naphthoyl-CoA; 2-Demethylmenaquinol 8; 2-Demethylmenaquinone 8; 2-succinyl-5-enolpyruvyl-6-hydroxy-3-cyclohexene-1-carboxylate; 2-succinylbenzoate; 2-Succinylbenzoyl-CoA; Adenosine monophosphate; Adenosine triphosphate; Carbon dioxide; Chorismate; Coenzyme A; Farnesylfarnesylgeranyl-PP; Hydrogen; Hydrogen Ion; isochorismate; Menaquinol 8; Octaprenyl diphosphate; Oxoglutaric acid; Protein; Pyrophosphate; Pyruvic acid; S-Adenosylhomocysteine; S-Adenosylmethionine; Water